Polyunsaturated fatty acid biosynthesis in Climacteris rufus

Class: Lipid metabolism. Proteins placed by automatic annotation (unreviewed entries).

Other members. Genes: Fads2 (CLIRUF_R00914, A0A7K6R6P4), Fads1_1 (CLIRUF_R01582, A0A7K6R6S1)
